Peptidoglycan biosynthesis in Allosphingosinicella flava

Class: Cell wall biogenesis. Proteins placed by automatic annotation (unreviewed entries).

Member: D-alanine--D-alanine ligase (EC 6.3.2.4). Genes: ddl (IC614_06655, A0A7T2LL68)
  2 D-alanine + ATP = D-alanyl-D-alanine + ADP + phosphate + H(+) [RHEA:11224]
Member: UDP-N-acetylmuramate dehydrogenase (EC 1.3.1.98). Genes: murB (IC614_06660, A0A7T2LL51)
  UDP-N-acetyl-alpha-D-muramate + NADP(+) = UDP-N-acetyl-3-O-(1-carboxyvinyl)-alpha-D-glucosamine + NADPH + H(+) [RHEA:12248]
Member: glutamate racemase (EC 5.1.1.3). Genes: murI (IC614_02255, A0A7T2GKB8)
  L-glutamate = D-glutamate [RHEA:12813]
Member: UDP-N-acetylmuramoyl-L-alanine--D-glutamate ligase (EC 6.3.2.9). Genes: murD (IC614_06680, A0A7T2GHP7)
  UDP-N-acetyl-alpha-D-muramoyl-L-alanine + D-glutamate + ATP = UDP-N-acetyl-alpha-D-muramoyl-L-alanyl-D-glutamate + ADP + phosphate + H(+) [RHEA:16429]
Member: UDP-N-acetylglucosamine 1-carboxyvinyltransferase (EC 2.5.1.7). Genes: murA (IC614_11455, A0A7T2GJ99)
  phosphoenolpyruvate + UDP-N-acetyl-alpha-D-glucosamine = UDP-N-acetyl-3-O-(1-carboxyvinyl)-alpha-D-glucosamine + phosphate [RHEA:18681]
Member: UDP-N-acetylmuramate--L-alanine ligase (EC 6.3.2.8). Genes: murC (IC614_06665, A0A7T2LL22)
  UDP-N-acetyl-alpha-D-muramate + L-alanine + ATP = UDP-N-acetyl-alpha-D-muramoyl-L-alanine + ADP + phosphate + H(+) [RHEA:23372]
Member: UDP-N-acetylmuramoyl-L-alanyl-D-glutamate--2,6-diaminopimelate ligase (EC 6.3.2.13). Genes: murE (IC614_06695, A0A7T2GHN3)
  UDP-N-acetyl-alpha-D-muramoyl-L-alanyl-D-glutamate + meso-2,6-diaminopimelate + ATP = UDP-N-acetyl-alpha-D-muramoyl-L-alanyl-gamma-D-glutamyl-meso-2,6-diaminopimelate + ADP + phosphate + H(+) [RHEA:23676]
Member: peptidoglycan glycosyltransferase (EC 2.4.99.28). Genes: IC614_09460 (A0A7T2GIL9), IC614_12045 (A0A7T2GJH0), mtgA (IC614_04380, A0A7T2GL19), IC614_06105 (A0A7T2GM96), rodA (IC614_02165, A0A7T2LMD8)
  [GlcNAc-(1->4)-Mur2Ac(oyl-L-Ala-gamma-D-Glu-L-Lys-D-Ala-D-Ala)](n)-di-trans,octa-cis-undecaprenyl diphosphate + beta-D-GlcNAc-(1->4)-Mur2Ac(oyl-L-Ala-gamma-D-Glu-L-Lys-D-Ala-D-Ala)-di-trans,octa-cis-undecaprenyl diphosphate = [GlcNAc-(1->4)-Mur2Ac(oyl-L-Ala-gamma-D-Glu-L-Lys-D-Ala-D-Ala)](n+1)-di-trans,octa-cis-undecaprenyl diphosphate + di-trans,octa-cis-undecaprenyl diphosphate + H(+) [RHEA:23708]
Member: UDP-N-acetylmuramoyl-tripeptide--D-alanyl-D-alanine ligase (EC 6.3.2.10). Genes: murF (IC614_06690, A0A7T2GHM4)
  D-alanyl-D-alanine + UDP-N-acetyl-alpha-D-muramoyl-L-alanyl-gamma-D-glutamyl-meso-2,6-diaminopimelate + ATP = UDP-N-acetyl-alpha-D-muramoyl-L-alanyl-gamma-D-glutamyl-meso-2,6-diaminopimeloyl-D-alanyl-D-alanine + ADP + phosphate + H(+) [RHEA:28374]
Member: phospho-N-acetylmuramoyl-pentapeptide-transferase (EC 2.7.8.13). Genes: mraY (IC614_06685, A0A7T2GHM1)
  UDP-N-acetyl-alpha-D-muramoyl-L-alanyl-gamma-D-glutamyl-meso-2,6-diaminopimeloyl-D-alanyl-D-alanine + di-trans,octa-cis-undecaprenyl phosphate = di-trans,octa-cis-undecaprenyl diphospho-N-acetyl-alpha-D-muramoyl-L-alanyl-D-glutamyl-meso-2,6-diaminopimeloyl-D-alanyl-D-alanine + UMP [RHEA:28386]
Member: undecaprenyldiphospho-muramoylpentapeptide beta-N-acetylglucosaminyltransferase (EC 2.4.1.227). Genes: murG (IC614_06670, A0A7T2LL35)
  di-trans,octa-cis-undecaprenyl diphospho-N-acetyl-alpha-D-muramoyl-L-alanyl-D-glutamyl-meso-2,6-diaminopimeloyl-D-alanyl-D-alanine + UDP-N-acetyl-alpha-D-glucosamine = di-trans,octa-cis-undecaprenyl diphospho-[N-acetyl-alpha-D-glucosaminyl-(1->4)]-N-acetyl-alpha-D-muramoyl-L-alanyl-D-glutamyl-meso-2,6-diaminopimeloyl-D-alanyl-D-alanine + UDP + H(+) [RHEA:31227]
Other members. Genes: IC614_00410 (A0A7T2GJP9), IC614_01110 (A0A7T2GKL3), murJ (IC614_04905, A0A7T2GL93), IC614_02315 (A0A7T2LME1), IC614_03670 (A0A7T2LML1), IC614_07455 (A0A7T2LN63)
